9913 (GEMsforTrophicLevels): Fatty acid oxidation (part 1 of 3)
Organism: Bos taurus
496 reactions and 73 genes.

1. Transport into the Mitochondria (Carnitine) (ADRNCRNt)
   ocosatetraenoylcarnitine [cytosol] <-> ocosatetraenoylcarnitine [mitochondria]
   Genes: SLC25A20

2. Aldehyde Dehydrogenase (Pristanal, NAD) (ALDD21)
   H2O + NAD+ + 2(S)-pristanal -> 2 H+ + NADH + pristanic acid  (cytosol)
   Genes: ALDH3A2
   Evidence: PMID 11591435, 8528251

3. Fatty-Acid- Coenzyme A Ligase (FACOAL191), EC 6.2.1.3
   ATP + CoA + pristanic acid -> AMP + PPi + Pristanoyl Coenzyme A  (cytosol)
   Genes: SLC27A2
   Evidence: PMID 11591435

4. RE3079 (RE3079C), EC 1.14.13.30
   ATP + CoA + pristanic acid <-> AMP + PPi + (2R)-pristanoyl-CoA  (cytosol)
   Evidence: PMID 11356164

5. Transport into the Mitochondria (Carnitine) (ARACHCRNt)
   eicosanoylcarnitine [cytosol] <-> eicosanoylcarnitine [mitochondria]
   Genes: SLC25A20

6. C160 Transport into the Mitochondria (C160CRNt)
   L-palmitoylcarnitine [cytosol] <-> L-palmitoylcarnitine [mitochondria]
   Genes: SLC25A20
   Evidence: PMID 14598172

7. C161 Transport into the Mitochondria (C161CRNt), EC 2.3.1.21
   palmitoleoyl-carnitine [cytosol] <-> palmitoleoyl-carnitine [mitochondria]
   Genes: SLC25A20

8. C180 Transport into the Mitochondria (C180CRNt)
   stearoylcarnitine [cytosol] <-> stearoylcarnitine [mitochondria]
   Genes: SLC25A20
   Evidence: PMID 14598172

9. Arachidonic Acid Transport into the Mitochondria (C204CRNt)
   arachidonyl-carnitine [cytosol] <-> arachidonyl-carnitine [mitochondria]
   Genes: SLC25A20
   Evidence: PMID 14598172

10. C226 Transport into the Mitochondria (C226CRNt)
   docosahexaenoylcarnitine [cytosol] <-> docosahexaenoylcarnitine [mitochondria]
   Evidence: PMID 14598172

11. Transport into the Mitochondria (Carnitine) (CLPNDCRNt)
   (7Z,10Z,13Z,16Z,19Z)-docosapentaenoylcarnitine [cytosol] <-> (7Z,10Z,13Z,16Z,19Z)-docosapentaenoylcarnitine [mitochondria]
   Genes: SLC25A20

12. Transport into the Mitochondria (Carnitine) (DCSPTN1CRNt), EC 3.5.4.12
   (4Z,7Z,10Z,13Z,16Z)-docosapentaenoylcarnitine [cytosol] <-> (4Z,7Z,10Z,13Z,16Z)-docosapentaenoylcarnitine [mitochondria]
   Genes: SLC25A20

13. Transport into the Mitochondria (Carnitine) (DLNLCGCRNt)
   eicosatrienoylcarnitine [cytosol] <-> eicosatrienoylcarnitine [mitochondria]
   Genes: SLC25A20

14. Transport of 2, 6 Dimethylheptanoyl Carnitine, Mitochondrial (DMHPTCRNt), EC 2.5.1.1
   2,6-dimethylheptanoyl-carnitine [cytosol] <-> 2,6-dimethylheptanoyl-carnitine [mitochondria]

15. 4, 8 Dimethylnonanoyl Carnitine Transport, Mitochondrial (DMNONCRNt), EC 2.3.1.21
   4,8-dimethylnonanoylcarnitine [cytosol] <-> 4,8-dimethylnonanoylcarnitine [mitochondria]
   Evidence: PMID 9299016, 9819701

16. Transport of 8Z,11Z,14Z,17Z-Eicosatetraenoylcarnitine, Mitochondrial (EICOSTETCRNt)
   (8Z,11Z,14Z,17Z)-eicosatetraenoylcarnitine [cytosol] <-> (8Z,11Z,14Z,17Z)-eicosatetraenoylcarnitine [mitochondria]
   Genes: SLC25A20

17. Fatty-Acyl-Acp Hydrolase (FA141ACPH), EC 3.1.2.14
   H2O + Cis-Tetradec-7-Enoyl-[Acyl-Carrier Protein] (N-C14:1) <-> (9E)-tetradecenoic acid + [ACP] + H+  (cytosol)
   Genes: ENSBTAG00000047454
   Evidence: PMID 9159116

18. Fatty-Acyl-Acp Hydrolase (FA161ACPH), EC 3.1.2.14
   H2O + Cis-Hexadec-9-Enoyl-[Acyl-Carrier Protein] (N-C16:1) <-> [ACP] + H+ + palmitolate  (cytosol)
   Genes: ENSBTAG00000047454
   Evidence: PMID 9159116

19. Fatty-Acyl-Acp Hydrolase (FA180ACPH), EC 3.1.2.14
   H2O + Octadecanoyl-ACP (N-C18:0ACP) <-> [ACP] + H+ + stearate  (cytosol)
   Genes: ENSBTAG00000047454
   Evidence: PMID 9159116

20. Fatty-Acyl-Acp Hydrolase (FA181ACPH), EC 3.1.2.14
   H2O + Cis-Octadec-11-Enoyl-[Acyl-Carrier Protein] (N-C18:1) <-> [ACP] + H+ + oleate  (cytosol)
   Genes: ENSBTAG00000047454
   Evidence: PMID 9159116

21. Fatty-Acyl-Acp Hydrolase (FA1821ACPH), EC 3.1.2.14
   H2O + Linoleic Acid ACP (All Cis) <-> [ACP] + H+ + linoleate  (cytosol)
   Evidence: PMID 9159116

22. Fatty-Acyl-Acp Hydrolase (FA1822ACPH), EC 3.1.2.14
   H2O + Linoelaidic Acid ACP (All Trans) <-> (6Z,9Z)-octadecadienoic acid + [ACP] + H+  (cytosol)
   Evidence: PMID 9159116

23. Fatty-Acyl-Acp Hydrolase (FA182ACPH), EC 3.1.2.14
   H2O + Octadecynoyl-ACP (N-C18:2ACP) <-> [ACP] + H+ + Octadecadienoate (N-C18:2)  (cytosol)
   Genes: ENSBTAG00000047454
   Evidence: PMID 9159116

24. Long-Chain-Fatty-Acid---Coa Ligase (r1252), EC 6.2.1.3
   ATP + CoA + palmitolate -> AMP + PPi + (2E)-hexadecenoyl-CoA  (cytosol)
   Genes: SLC27A2 or ACSL1 or ACSL5 or ACSBG2 or ACSL3 or ACSL4 or ACSL6 or ENSBTAG00000049278
   Evidence: PMID 8584017

25. Carnitine O-Palmitoyltransferase (C161CPT12), EC 2.3.1.21
   L-carnitine + (2E)-hexadecenoyl-CoA <-> CoA + hexadecenoylcarnitine(9)  (cytosol)
   Genes: CPT1C or CPT1B or CPT1A

26. C161 Transport into the Mitochondria (C161CRN2t), EC 2.3.1.21
   hexadecenoylcarnitine(9) [cytosol] <-> hexadecenoylcarnitine(9) [mitochondria]
   Genes: SLC25A20

27. C161 Transport into the Mitochondria (C161CPT22), EC 2.3.1.21
   CoA + hexadecenoylcarnitine(9) <-> (2E)-hexadecenoyl-CoA + L-carnitine  (mitochondria)
   Genes: CPT2

28. Beta Oxidation Fatty Acid (FAOXC161802m), EC 4.2.1.74
   (2E)-hexadecenoyl-CoA + 4 CoA + 3 FAD + 4 H2O + 4 NAD+ -> 4 acetyl-CoA + 3 FADH2 + 4 H+ + 4 NADH + octanoyl-CoA  (mitochondria)
   Genes: ACADS or ACADM

29. Acetyl Coenzyme A C-Acyltransferase (RE3006M), EC 2.3.1.16
   CoA + 3-Oxo-Cis-8-Tetradecenoyl Coenzyme A <-> acetyl-CoA + Cis-6-Dodecenoyl Coenzyme A  (mitochondria)
   Genes: ACAA2 or HADHB or HADHA
   Evidence: PMID 10407780, 7775433

30. Acyl Coenzyme A Oxidase (RE3624M), EC 1.3.3.6
   O2 + Cis-6-Dodecenoyl Coenzyme A -> H2O2 + trans,cis-lauro-2,6-dienoyl-CoA  (mitochondria)
   Genes: ACOX1
   Evidence: PMID 11356164, 7775433

31. Beta Oxidation of Med/Long Chain Fatty Acid (FAOXC80), EC 1.3.99.3
   3 CoA + 3 FAD + 3 H2O + 3 NAD+ + octanoyl-CoA -> 4 acetyl-CoA + 3 FADH2 + 3 H+ + 3 NADH  (mitochondria)
   Genes: ACADS or ACADM
   Evidence: PMID 2565344, 3035565

32. Trans-Oct-2-Enoyl Coenzyme A Reductase (r0633), EC 1.3.1.38
   NADP+ + octanoyl-CoA <-> (2E)-octenoyl-CoA + H+ + NADPH  (mitochondria)
   Genes: PECR or MECR
   Evidence: PMID 12654921

33. Acyl-CoA Oxidase (r1448), EC 1.3.3.6
   octanoyl-CoA + ubiquinone -> (2E)-octenoyl-CoA + ubiquinol  (mitochondria)
   Genes: ACOX3 or ACOX1
   Evidence: PMID 17603022, 1774065, 3597357, 6240978, 7876265

34. Fatty Acid Beta Oxidation (C8->C6), Mitochondrial (FAOXC8C6m)
   CoA + FAD + H2O + NAD+ + octanoyl-CoA -> acetyl-CoA + FADH2 + H+ + hexanoyl-CoA + NADH  (mitochondria)
   Genes: (HADH or ENSBTAG00000039406) and ACAA2 and ENSBTAG00000017710 and ACADM
   Evidence: PMID 20195903, 20490924

35. Trans-Hex-2-Enoyl Coenzyme A Reductase (r0791), EC 1.3.1.38
   (2E)-hexenoyl-CoA + H+ + NADPH <-> hexanoyl-CoA + NADP+  (mitochondria)
   Genes: PECR or MECR
   Evidence: PMID 12654921

36. Acyl-CoA Oxidase (r1450), EC 1.3.3.6
   hexanoyl-CoA + ubiquinone -> (2E)-hexenoyl-CoA + ubiquinol  (mitochondria)
   Genes: ACOX3 or ACOX1
   Evidence: PMID 17603022, 1774065, 3597357, 6240978, 7876265

37. Fatty Acid Beta Oxidation (C6:1->C4:0), Mitochondrial (FAOXC61C4m)
   (2E)-hexenoyl-CoA + CoA + H2O + NAD+ -> acetyl-CoA + butyryl-CoA + H+ + NADH  (mitochondria)
   Genes: (HADH or ENSBTAG00000039406) and ACAA2 and ENSBTAG00000017710
   Evidence: PMID 20195903, 20490924

38. Fatty Acid Beta Oxidation (C4->C2), Mitochondrial (FAOXC4C2m)
   butyryl-CoA + CoA + FAD + H2O + NAD+ -> 2 acetyl-CoA + FADH2 + H+ + NADH  (mitochondria)
   Genes: (HADH or ENSBTAG00000039406) and ACAA2 and ACADS and ENSBTAG00000017710
   Evidence: PMID 20195903, 20490924

39. Fatty Acid Beta Oxidation (C6->C4), Mitochondrial (FAOXC6C4m)
   CoA + FAD + H2O + hexanoyl-CoA + NAD+ -> acetyl-CoA + butyryl-CoA + FADH2 + H+ + NADH  (mitochondria)
   Genes: (HADH or ENSBTAG00000039406) and ACAA2 and ENSBTAG00000017710 and ACADM
   Evidence: PMID 20195903, 20490924

40. Acyl-Coenzyme A Hydrolase, Mitochondrial (HXCOAm)
   H2O + hexanoyl-CoA -> CoA + H+ + Hexanoate (N-C6:0)  (mitochondria)

41. Trans-Hexadec-2-Enoyl Coenzyme A Reductase (r0309), EC 1.3.1.38
   NADP+ + palmitoyl-CoA <-> (2E)-hexadecenoyl-CoA + H+ + NADPH  (mitochondria)
   Genes: PECR or MECR
   Evidence: PMID 12654921

42. Transport of Octadecenoyl Coenzyme A into Mitochondrial Matrix (C181CPT2), EC 2.3.1.21
   CoA + octadecenoylcarnitine(5) <-> L-carnitine + oleoyl-CoA  (mitochondria)
   Genes: CPT2
   Evidence: PMID 1528846, 1988962

43. Carnitine Transferase (ELAIDCPT2), EC 2.6.1.1
   (9E)-octadecenoylcarnitine + CoA <-> (2E)-octadecenoyl-CoA + L-carnitine  (mitochondria)
   Genes: CPT2

44. Beta Oxidation Fatty Acid (FAOXC1811601m), EC 4.2.1.74
   (2E)-octadecenoyl-CoA + 5 CoA + 4 FAD + 5 H2O + 5 NAD+ -> 5 acetyl-CoA + 4 FADH2 + 5 H+ + 5 NADH + octanoyl-CoA  (mitochondria)
   Genes: ACADS or ACADM

45. Carnitine Transferase (HEXCCPT2)
   CoA + hexacosanoylcarnitine <-> L-carnitine + hexacosanoyl-CoA  (mitochondria)
   Genes: CPT2

46. Transport into the Mitochondria (Carnitine) (LGNCCPT2)
   CoA + tetracosanoylcarnitine <-> L-carnitine + tetracosanoyl-CoA  (mitochondria)
   Genes: CPT2

47. Carnitine Transferase (LNLNCACPT2)
   CoA + Alpha-Linolenyl Carnitine <-> L-carnitine + linolenoyl-CoA  (mitochondria)
   Genes: CPT2

48. Carnitine Transferase (NRVNCCPT2), EC 2.1.1.28
   CoA + (15Z)-tetracosenoylcarnitine <-> L-carnitine + (15Z)-tetracosenoyl-CoA  (mitochondria)
   Genes: CPT2

49. Carnitine Transferase (TETPENT3CPT2)
   CoA + (9Z,12Z,15Z,18Z,21Z)-tetracosapentaenoylcarnitine <-> L-carnitine + (9Z,12Z,15Z,18Z,21Z)-tetracosapentaenoyl-CoA  (mitochondria)
   Genes: CPT2

50. Carnitine Transferase (TETPENT6CPT2)
   CoA + (6Z,9Z,12Z,15Z,18Z)-tetracosapentaenoylcarnitine <-> L-carnitine + (6Z,9Z,12Z,15Z,18Z)-tetracosapentaenoyl-CoA  (mitochondria)
   Genes: CPT2

51. Carnitine Transferase (TETTET6CPT2), EC 3.6.1.15
   CoA + (9Z,12Z,15Z,18Z)-tetracosatetraenoylcarnitine <-> L-carnitine + (9Z,12Z,15Z,18Z)-tetracosatetraenoyl-CoA  (mitochondria)
   Genes: CPT2

52. Active Transport (r1400)
   L-carnitine [mitochondria] + propanoyl-CoA [cytosol] <-> L-carnitine [cytosol] + propanoyl-CoA [mitochondria]
   Evidence: PMID 12133002, 4475632, 5810070

53. Transport of Octadecenoyl Coenzyme A into Mitochondrial Matrix (C181CPT1), EC 2.3.1.21
   L-carnitine + oleoyl-CoA <-> CoA + octadecenoylcarnitine(5)  (cytosol)
   Genes: CPT1C or CPT1B or CPT1A
   Evidence: PMID 1988962

54. C181 Transport into the Mitochondria (C181CRNt), EC 2.3.1.21
   octadecenoylcarnitine(5) [cytosol] <-> octadecenoylcarnitine(5) [mitochondria]
   Genes: SLC25A20
   Evidence: PMID 14598172

55. Carnitine Octadecenoyl Transferase (C181CPT2rbc)
   CoA + octadecenoylcarnitine(5) <-> L-carnitine + oleoyl-CoA  (cytosol)
   Evidence: PMID 21749716

56. Carnitine O-Palmitoyltransferase (ELAIDCPT1), EC 2.3.1.21
   (2E)-octadecenoyl-CoA + L-carnitine <-> (9E)-octadecenoylcarnitine + CoA  (cytosol)
   Genes: CPT1C or CPT1B or CPT1A

57. Transport of (9E)-Octadecenoylcarnitine, Mitochondrial (ELAIDCRNt), EC 2.3.1.21
   (9E)-octadecenoylcarnitine [cytosol] <-> (9E)-octadecenoylcarnitine [mitochondria]
   Genes: SLC25A20

58. Carnitine O-Palmitoyltransferase (LNLNCACPT1), EC 2.3.1.21
   L-carnitine + linolenoyl-CoA <-> CoA + Alpha-Linolenyl Carnitine  (cytosol)
   Genes: CPT1C or CPT1B or CPT1A

59. Transport into the Mitochondria (Carnitine) (LNLNCACRNt)
   Alpha-Linolenyl Carnitine [cytosol] <-> Alpha-Linolenyl Carnitine [mitochondria]
   Genes: SLC25A20

60. Production of Decanoylcarnitine (C100CPT1)
   decanoyl-CoA + L-carnitine <-> CoA + Decanoyl Carnitine  (cytosol)
   Genes: CPT1C or CPT1B or CPT1A
   Evidence: PMID 18767270, 18075239

61. Transport of Decanoyl Carnitine into Extra Cellular Space (C10CRNe)
   Decanoyl Carnitine [cytosol] -> Decanoyl Carnitine [extracellular]

62. Production of Decenoylcarnitine (C101CPT1)
   L-carnitine + Decenoyl Coenzyme A <-> CoA + Decenoyl Carnitine  (cytosol)
   Genes: CPT1C or CPT1B or CPT1A
   Evidence: PMID 7551818

63. Transport of Decenoyl Carnitine into Extra Cellular Space (C101CRNe)
   Decenoyl Carnitine [cytosol] -> Decenoyl Carnitine [extracellular]

64. Production of Decadienoylcarnitine (C102CPT1)
   L-carnitine + Decadienoyl Coenzyme A <-> CoA + Decadienoyl Carnitine  (cytosol)
   Genes: CPT1C or CPT1B or CPT1A
   Evidence: PMID 19578400

65. Transport of Decadienoyl Carnitine into the Extra Cellular Space (DECDICRNe)
   Decadienoyl Carnitine [cytosol] -> Decadienoyl Carnitine [extracellular]
   Evidence: PMID 21215187

66. Production of Sebacoylcarnitine (C10DCc)
   L-carnitine + Sebacoyl Coenzyme A <-> CoA + Sebacoyl Carnitine  (cytosol)
   Genes: CPT1C or CPT1B or CPT1A
   Evidence: PMID 20173117

67. Transport of Sebacoyl Carnitine into Cytosol (C10DCCACT)
   Sebacoyl Carnitine [peroxisome] <-> Sebacoyl Carnitine [cytosol]
   Genes: SLC25A20

68. Transport of Sebacoyl Carnitine into Extra Cellular Space (C10DCe)
   Sebacoyl Carnitine [cytosol] -> Sebacoyl Carnitine [extracellular]
   Evidence: PMID 6959231, 3119938

69. Production of 3-Ohdecanoylcarnitinec (C10OHc)
   L-carnitine + (S)-hydroxydecanoyl-CoA <-> CoA + 3-Hydroxydecanoylcarnitine  (cytosol)
   Genes: CPT1C or CPT1B or CPT1A

70. Transport of 3-Hydroxydecanoyl Carnitine into Extra Cellular Space (DECCRNe)
   3-Hydroxydecanoylcarnitine [cytosol] -> 3-Hydroxydecanoylcarnitine [extracellular]

71. Production of Dodecanoylcarnitine (C120CPT1)
   lauroyl-CoA + L-carnitine <-> CoA + Lauroyl Carnitine  (cytosol)
   Genes: CPT1C or CPT1B or CPT1A
   Evidence: PMID 12828998, 9498103, 3955080

72. Transport of Lauroyl Carnitine into Extra Cellular Space (DDECCRNe)
   Lauroyl Carnitine [cytosol] -> Lauroyl Carnitine [extracellular]
   Evidence: PMID 12828998, 9498103

73. Production of Dodecenoylcarnitine (C121CPT1)
   L-carnitine + (2E)-dodecenoyl-CoA <-> CoA + Dodecenoyl Carnitine  (cytosol)
   Genes: CPT1C or CPT1B or CPT1A
   Evidence: PMID 18678604

74. Transport of Dodecenoyl Carnitine into Extra Cellular Space (DDECE1CRNe)
   Dodecenoyl Carnitine [cytosol] -> Dodecenoyl Carnitine [extracellular]

75. Production of 3-Ohdodecanoylcarnitinec (C12OHc)
   L-carnitine + (S)-3-hydroxydodecanoyl-CoA <-> CoA + 3-Hydroxydodecanoylcarnitine  (cytosol)
   Genes: CPT1C or CPT1B or CPT1A

76. Transport of 3-Hydroxydodecanoyl Carnitine into Extra Cellular Space (DDCRNe)
   3-Hydroxydodecanoylcarnitine [cytosol] -> 3-Hydroxydodecanoylcarnitine [extracellular]

77. Production of Myristoylcarnitine (C140CPT1)
   L-carnitine + myristoyl-CoA <-> CoA + tetradecanoylcarnitine  (cytosol)
   Genes: CPT1C or CPT1B or CPT1A
   Evidence: PMID 19137688, 15653102, 12403251

78. Production of Tetradecenoylcarnitine (C141CPT1)
   L-carnitine + Tetradecenoyl Coenzyme A <-> CoA + Tetradecenoyl Carnitine  (cytosol)
   Genes: CPT1C or CPT1B or CPT1A
   Evidence: PMID 19327992, 18670371, 15466478, 11433098

79. Transport of Tetradecenoyl Carnitine into Extra Cellular Space (TETDECE1CRNe)
   Tetradecenoyl Carnitine [cytosol] -> Tetradecenoyl Carnitine [extracellular]

80. Production of 3-Hydroxytetradecenoyl Carnitine (C141OHc)
   L-carnitine + 3-Hydroxy Tetradecenoyl-7 Coenzyme A <-> CoA + 3-Hydroxy Tetradecenoyl-7-Carnitine  (cytosol)
   Genes: CPT1C or CPT1B or CPT1A
   Evidence: PMID 21281499

81. Excretion of 3-Hydroxy Tetradecenoyl-7-Carnitine (C141OHe)
   3-Hydroxy Tetradecenoyl-7-Carnitine [cytosol] -> 3-Hydroxy Tetradecenoyl-7-Carnitine [extracellular]
   Evidence: PMID 21281499

82. Production of Tetradecadienoylcarnitine (C142CPT1)
   L-carnitine + Tetradecadienoyl Coenzyme A <-> CoA + Tetradecadienoyl Carnitine  (cytosol)
   Genes: CPT1C or CPT1B or CPT1A
   Evidence: PMID 11433098

83. Transport of Tetradecadienoyl Carnitine into Extra Cellular Space (TETDEC2CRNe)
   Tetradecadienoyl Carnitine [cytosol] -> Tetradecadienoyl Carnitine [extracellular]

84. Production of 3-Hydroxytetradeca Dienoyl Carnitine (C142OHc)
   L-carnitine + 3-Hydroxy Trans5,8Tetradecadienoyl Coenzyme A <-> CoA + 3-Hydroxy Trans5,8Tetradecadienoyl Carnitine  (cytosol)
   Genes: CPT1C or CPT1B or CPT1A
   Evidence: PMID 21281499

85. Excretion of 3-Hydroxy Trans5,8Tetradecadienoyl Carnitine (C142OHe)
   3-Hydroxy Trans5,8Tetradecadienoyl Carnitine [cytosol] -> 3-Hydroxy Trans5,8Tetradecadienoyl Carnitine [extracellular]
   Evidence: PMID 21281499

86. Production of 3-Hydroxytetradecanoylcarnitine (C14OHc)
   L-carnitine + (S)-3-hydroxytetradecanoyl-CoA <-> CoA + 3-Hydroxy-Tetradecanoyl Carnitine  (cytosol)
   Genes: CPT1C or CPT1B or CPT1A

87. Transport of 3-Hydroxy-Tetradecanoyl Carnitine into Extra Cellular Space (HTDCRNe)
   3-Hydroxy-Tetradecanoyl Carnitine [cytosol] -> 3-Hydroxy-Tetradecanoyl Carnitine [extracellular]
   Evidence: PMID 20583174

88. Production of 3-Hydroxyhexadecenoylcarnitine (C161OHc)
   L-carnitine + 3-Hydroxyhexadecenoyl Coenzyme A <-> CoA + 3-Hydroxyhexadecenoylcarnitine  (cytosol)
   Genes: CPT1C or CPT1B or CPT1A

89. Transport of 3-Hydroxyhexadecenoyl Carnitine into Extra Cellular Space (HEDCECRNe)
   3-Hydroxyhexadecenoylcarnitine [cytosol] -> 3-Hydroxyhexadecenoylcarnitine [extracellular]

90. Production of 3-Hydroxy Hexadecadienoyl Carnitine (C162OHc)
   L-carnitine + 3-Hydroxy Trans7,10-Hexadecadienoyl Coenzyme A <-> CoA + 3-Hydroxy Trans7,10-Hexadecadienoyl Carnitine  (cytosol)
   Genes: CPT1C or CPT1B or CPT1A
   Evidence: PMID 21281499

91. Excretion of 3-Hydroxy Trans7,10-Hexadecadienoyl Carnitine (C162OHe)
   3-Hydroxy Trans7,10-Hexadecadienoyl Carnitine [cytosol] -> 3-Hydroxy Trans7,10-Hexadecadienoyl Carnitine [extracellular]
   Evidence: PMID 21281499

92. Production of Hexadecanedioylcarnitine (C16DCc)
   L-carnitine + Hexadecanedioyl Coenzyme A <-> CoA + Hexadecanedioic Acid Mono-L-Carnitine Ester  (cytosol)
   Genes: CPT1C or CPT1B or CPT1A
   Evidence: PMID 20173117

93. Transport of Hexadecanedioic Acid Mono-L-Carnitine Ester into Extra Cellular Space (C16DCe)
   Hexadecanedioic Acid Mono-L-Carnitine Ester [cytosol] -> Hexadecanedioic Acid Mono-L-Carnitine Ester [extracellular]

94. Production of 3-Hydroxyhexadecanoylcarnitinec (C16OHc)
   L-carnitine + 3-Hydroxyhexadecanoyl Coenzyme A <-> CoA + 3-Hydroxyhexadecanoylcarnitine  (cytosol)
   Genes: CPT1C or CPT1B or CPT1A

95. Transport of 3-Hydroxyhexadecanoyl Carnitine into Extra Cellular Space (HEXDCRNe)
   3-Hydroxyhexadecanoylcarnitine [cytosol] -> 3-Hydroxyhexadecanoylcarnitine [extracellular]

96. Production of 3-Hydroxyoctadecenoylcarnitinec (C181OHc)
   L-carnitine + 3-Hydroxyoctadecenoyl Coenzyme A <-> CoA + 3-Hydroxy-Octadecenoyl Carnitine  (cytosol)
   Genes: CPT1C or CPT1B or CPT1A

97. Transport of 3-Hydroxy-Octadecenoyl Carnitine into Extra Cellular Space (OCTDECE1CRNe)
   3-Hydroxy-Octadecenoyl Carnitine [cytosol] -> 3-Hydroxy-Octadecenoyl Carnitine [extracellular]

98. Production of 3-Hydroxyoctadecadienoylcarnitine (C182OHc)
   L-carnitine + 3-Hydroxyoctadecadienoyl Coenzyme A <-> CoA + 3-Hydroxyoctadecadienoylcarnitine  (cytosol)
   Genes: CPT1C or CPT1B or CPT1A

99. Transport of 3-Hydroxyoctadecadienoyl Carnitine into Extra Cellular Space (HOCTDEC2CRNe)
   3-Hydroxyoctadecadienoylcarnitine [cytosol] -> 3-Hydroxyoctadecadienoylcarnitine [extracellular]

100. Production of 3-Hydroxyoctadecanoylcarnitine (C18OHc)
   L-carnitine + (S)-3-Hydroxyoctadecanoyl Coenzyme A <-> CoA + 3-Hydroxyoctadecanoyl Carnitine  (cytosol)
   Genes: CPT1C or CPT1B or CPT1A
   Evidence: PMID 7977144

101. Transport of 3-Hydroxyoctadecanoyl Carnitine into Extra Cellular Space (HOCTDECCRNe)
   3-Hydroxyoctadecanoyl Carnitine [cytosol] -> 3-Hydroxyoctadecanoyl Carnitine [extracellular]

102. Production of 3-Hydroxybytyryl Carnitinec (C4OHc)
   L-carnitine + (R)-3-hydroxybutanoyl-CoA <-> CoA + 3-Hydroxy Butyryl Carnitine  (cytosol)
   Genes: CPT1C or CPT1B or CPT1A
   Evidence: PMID 17442642

103. Transport of 3-Hydroxy Butyryl Carnitine into Extra Cellular Space (BCRNe)
   3-Hydroxy Butyryl Carnitine [cytosol] -> 3-Hydroxy Butyryl Carnitine [extracellular]
   Evidence: PMID 20157782, 11489939

104. Production of Isovalerylcarnitine (C50CPT1)
   L-carnitine + isovaleryl-CoA <-> CoA + Isovaleryl Carnitine  (cytosol)
   Genes: CPT1C or CPT1B or CPT1A
   Evidence: PMID 20807522, 20591710

105. Transport of Isovaleryl Carnitine into the Extra Cellular Space (IVCRNe)
   Isovaleryl Carnitine [cytosol] -> Isovaleryl Carnitine [extracellular]

106. Production of Tiglylcarnitine (C51CPT1)
   L-carnitine + tiglyl-CoA <-> CoA + Tiglyl Carnitine  (cytosol)
   Genes: CPT1C or CPT1B or CPT1A
   Evidence: PMID 8930414, 14518824

107. Transport of Tiglyl Carnitine into the Extra Cellular Fluid (TIGCRNe)
   Tiglyl Carnitine [cytosol] -> Tiglyl Carnitine [extracellular]
   Evidence: PMID 20157782

108. Production of Hexanoylcarnitine (C60CPT1)
   hexanoyl-CoA + L-carnitine <-> CoA + Hexanoyl Carnitine  (cytosol)
   Genes: CPT1C or CPT1B or CPT1A
   Evidence: PMID 8214594, 8496747, 8491807

109. Transport of Hexanoyl Carnitine into the Extra Cellular Fluid (C6CRNe)
   Hexanoyl Carnitine [cytosol] -> Hexanoyl Carnitine [extracellular]

110. Production of Adipoylcarnitine (C6DCc)
   L-carnitine + Adipoyl Coenzyme A <-> CoA + Adipoyl Carnitine  (cytosol)
   Genes: CPT1C or CPT1B or CPT1A

111. Transport of Adipoyl Carnitine into Cytosol (C6DCCACT)
   Adipoyl Carnitine [peroxisome] <-> Adipoyl Carnitine [cytosol]
   Genes: SLC25A20

112. Transport of Adipoyl Carnitine into the Extra Cellular Fluid (C6DCe)
   Adipoyl Carnitine [cytosol] -> Adipoyl Carnitine [extracellular]

113. Production of Ocetenoylcarnitine (C81CPT1)
   L-carnitine + Octenoyl Coenzyme A <-> CoA + Octenoyl Carnitine  (cytosol)
   Genes: CPT1C or CPT1B or CPT1A

114. Transport of Octenoyl Carnitine into the Extra Cellular Space (C81CRNe)
   Octenoyl Carnitine [cytosol] -> Octenoyl Carnitine [extracellular]

115. Production of Suberylcarnitine (C8DCc)
   L-carnitine + Suberyl Coenzyme A <-> CoA + Suberyl Carnitine  (cytosol)
   Genes: CPT1C or CPT1B or CPT1A

116. Transport of Suberyl Carnitine into the Extra Cellular Space (C8DCe)
   Suberyl Carnitine [cytosol] -> Suberyl Carnitine [extracellular]
   Evidence: PMID 6959231

117. Transport of Suberyl Carnitine into Cytosol (SUBERCACT)
   Suberyl Carnitine [peroxisome] <-> Suberyl Carnitine [cytosol]
   Genes: SLC25A20

118. Formation of Dodecanedioyl Carnitine (FAOXC12DCc)
   L-carnitine + Dodecanedioyl Coenzyme A <-> CoA + Dodecanedioyl Carnitine  (cytosol)
   Genes: CPT1C or CPT1B or CPT1A

119. Excretion of Dodecanedioyl Carnitine (C12DCe)
   Dodecanedioyl Carnitine [cytosol] -> Dodecanedioyl Carnitine [extracellular]

120. Transport of Dodecanedioyl Carnitine into Cytosol (FAOXC12DCTc)
   Dodecanedioyl Carnitine [peroxisome] <-> Dodecanedioyl Carnitine [cytosol]
   Genes: SLC25A20

121. Malonylcoa->Malonylcarnitine (FAOXC3DC)
   L-carnitine + malonyl-CoA <-> CoA + Malonyl Carnitine  (cytosol)
   Genes: CPT1C or CPT1B or CPT1A
   Evidence: PMID 12651823, 18192268

122. Transport of Malonyl Carnitine into Extra Cellular Space (C3DCe)
   Malonyl Carnitine [cytosol] -> Malonyl Carnitine [extracellular]

123. Succ->C4Dcc (FAOXC4C4DCc)
   L-carnitine + succinyl-CoA <-> CoA + Succinyl Carnitine  (cytosol)
   Genes: CPT1C or CPT1B or CPT1A
   Evidence: PMID 15060085

124. Transport of Succinyl Carnitine into Cytosol (C4DCCACT)
   Succinyl Carnitine [peroxisome] <-> Succinyl Carnitine [cytosol]
   Genes: SLC25A20

125. Transport of Succinyl Carnitine into the Extra Cellular Space (C4DCe)
   Succinyl Carnitine [cytosol] -> Succinyl Carnitine [extracellular]

126. Production of Glutaryl Carnitine (FAOXC5C5DCc)
   H+ + L-carnitine + glutaryl-CoA <-> CoA + Glutaryl Carnitine  (cytosol)
   Genes: CPT1C or CPT1B or CPT1A
   Evidence: PMID 16602100

127. Transport of Glutaryl Carnitine into the Extra Cellular Fluid (C5DCe)
   Glutaryl Carnitine [cytosol] -> Glutaryl Carnitine [extracellular]

128. (3-Hydroxyisovalerylcoa->3-Hydroxyisovalerylcarnitine) (FAOXC5OHc)
   L-carnitine + 3-Hydroxyisovaleryl Coenzyme A <-> CoA + 3-Hydroxy-Isovaleryl Carnitine  (cytosol)
   Genes: CPT1C or CPT1B or CPT1A

129. Transport of 3-Hydroxy-Isovaleryl Carnitine into Extra Cellular Space (HIVCRNe)
   3-Hydroxy-Isovaleryl Carnitine [cytosol] -> 3-Hydroxy-Isovaleryl Carnitine [extracellular]

130. Transport of 11-Octadecenoyl Carnitine into the Mitochondrial Matrix (OCD11COACPT1)
   L-carnitine + 11-Octadecenoyl Coenzyme A <-> CoA + 11-Octadecenoyl Carnitine  (cytosol)
   Genes: CPT1C or CPT1B or CPT1A

131. Transport of 11-Octadecenoyl Carnitine into the Mitochondrial Matrix (OCD11CRNCACT)
   11-Octadecenoyl Carnitine [cytosol] <-> 11-Octadecenoyl Carnitine [mitochondria]
   Genes: SLC25A20

132. Transport of 11-Octadecenoyl Carnitine into the Mitochondrial Matrix (OCD11CRNCPT2)
   CoA + 11-Octadecenoyl Carnitine <-> L-carnitine + 11-Octadecenoyl Coenzyme A  (mitochondria)
   Genes: CPT2

133. Transport of Octadecenoyl Coenzyme A into Mitochondrial Matrix (OCTDECCPT2)
   CoA + Octadecenoyl Carnitine (Hypothetical, Position Of Double Bond Unknown) <-> L-carnitine + Octadecenoyl Coenzyme A  (mitochondria)
   Genes: CPT2

134. Fatty Acid Beta Oxidation (C18:1->C18:1Oh), Mitochondrial (FAOXC181C181OHm)
   FAD + H2O + Octadecenoyl Coenzyme A -> FADH2 + 3-Hydroxyoctadecenoyl Coenzyme A  (mitochondria)
   Genes: ACADVL and HADHA
   Evidence: PMID 9510849

135. Transport of 3-Hydroxyoctadecenoylcoa from Mitochondria into the Cytosol (HOCTDACBP)
   3-Hydroxyoctadecenoyl Coenzyme A [mitochondria] <-> 3-Hydroxyoctadecenoyl Coenzyme A [cytosol]
   Genes: DBI
   Evidence: PMID 20511713, 11859412, 16908521, 8001684

136. Beta Oxidation Fatty Acid (FAOXC1811602m), EC 4.2.1.74
   5 CoA + 4 FAD + 5 H2O + 5 NAD+ + 11-Octadecenoyl Coenzyme A -> 5 acetyl-CoA + 4 FADH2 + 5 H+ + 5 NADH + octanoyl-CoA  (mitochondria)
   Genes: ACADS or ACADM

137. Fatty Acid Beta Oxidation (C18:1->C16:1), Mitochondrial (FAOXC181C161m)
   CoA + FAD + H2O + NAD+ + 11-Octadecenoyl Coenzyme A -> acetyl-CoA + FADH2 + H+ + NADH + palmitoleoyl-CoA  (mitochondria)
   Genes: ACADVL and HADHB and HADHA
   Evidence: PMID 20195903, 20490924

138. Beta Oxidation Fatty Acid (FAOXC16180m), EC 4.2.1.74
   4 CoA + 3 FAD + 4 H2O + 4 NAD+ + palmitoleoyl-CoA -> 4 acetyl-CoA + 3 FADH2 + 4 H+ + 4 NADH + octanoyl-CoA  (mitochondria)
   Genes: ACADS or ACADM

139. Fatty Acid Beta Oxidation (C16:1->C14:1), Mitochondrial (FAOXC161C141m)
   CoA + FAD + H2O + NAD+ + palmitoleoyl-CoA -> acetyl-CoA + FADH2 + H+ + NADH + 7-Tetradecenoyl Coenzyme A  (mitochondria)
   Genes: ACADVL and HADHB and HADHA
   Evidence: PMID 20195903, 20490924

140. Fatty Acid Beta Oxidation (C14:1->C12:1), Mitochondrial (FAOXC141C121m)
   CoA + FAD + H2O + NAD+ + 7-Tetradecenoyl Coenzyme A -> acetyl-CoA + FADH2 + H+ + NADH + 5-Dodecenoyl Coenzyme A  (mitochondria)
   Genes: ACADVL and HADHB and HADHA
   Evidence: PMID 20195903, 20490924

141. Fatty Acid Beta Oxidation (C12:1->C10:1), Mitochondrial (FAOXC121C101m)
   CoA + FAD + H2O + NAD+ + 5-Dodecenoyl Coenzyme A -> acetyl-CoA + FADH2 + H+ + NADH + trans-3-decenoyl-CoA  (mitochondria)
   Genes: (HADH or ENSBTAG00000039406) and ACAA2 and ENSBTAG00000017710 and ACADM
   Evidence: PMID 20195903, 20490924

142. Fatty Acid Beta Oxidation (C14:1->C14:1Oh), Mitochondrial (FAOXC141C141OHm)
   FAD + H2O + 7-Tetradecenoyl Coenzyme A -> FADH2 + 3-Hydroxy Tetradecenoyl-7 Coenzyme A  (mitochondria)
   Genes: ACADVL and HADHA
   Evidence: PMID 21281499

143. Transport of 3-Hydroxytetradecenoyl Coenzyme A from Mitochondria into Cytosol (C141ACBP)
   3-Hydroxy Tetradecenoyl-7 Coenzyme A [mitochondria] <-> 3-Hydroxy Tetradecenoyl-7 Coenzyme A [cytosol]
   Genes: DBI
   Evidence: PMID 20511713, 11859412, 16908521, 8001684

144. Production of 3-Hydroxyhexadecenoylcoa (FAOXC161C161OHm)
   FAD + H2O + palmitoleoyl-CoA -> FADH2 + 3-Hydroxyhexadecenoyl Coenzyme A  (mitochondria)
   Genes: ACADVL and HADHA
   Evidence: PMID 9510849

145. Transport of 3-Hydroxyhexadecenoylcoa from Mitochondria into the Cytosol (HDECEACBP)
   3-Hydroxyhexadecenoyl Coenzyme A [mitochondria] <-> 3-Hydroxyhexadecenoyl Coenzyme A [cytosol]
   Genes: DBI
   Evidence: PMID 20511713, 11859412, 16908521, 8001684

146. Transport of Octadecenoyl Coenzyme A into Mitochondrial Matrix (OCTDECCPT1)
   L-carnitine + Octadecenoyl Coenzyme A <-> CoA + Octadecenoyl Carnitine (Hypothetical, Position Of Double Bond Unknown)  (cytosol)
   Genes: CPT1C or CPT1B or CPT1A

147. Transport of Octadecenoyl Coenzyme A into Mitochondrial Matrix (OCTDECCACT)
   Octadecenoyl Carnitine (Hypothetical, Position Of Double Bond Unknown) [cytosol] <-> Octadecenoyl Carnitine (Hypothetical, Position Of Double Bond Unknown) [mitochondria]
   Genes: SLC25A20

148. Beta Oxidation of Fatty Acid (FAOXC183803m), EC 4.2.1.74
   5 CoA + 2 FAD + 5 H2O + linolenoyl-CoA + 5 NAD+ -> 5 acetyl-CoA + 2 FADH2 + 5 H+ + 5 NADH + octanoyl-CoA  (mitochondria)
   Genes: ACADS or ACADM

149. Fatty Acid Beta Oxidation (C18:3->C16:3), Mitochondrial (FAOXC183C163m)
   CoA + FAD + H2O + linolenoyl-CoA + NAD+ -> acetyl-CoA + FADH2 + H+ + NADH + 7,10,13-Hexadecatrienoyl Coenzyme A  (mitochondria)
   Genes: ACADVL and HADHB and HADHA
   Evidence: PMID 20195903, 20490924

150. Fatty Acid Beta Oxidation (C16:3->C14:3), Mitochondrial (FAOXC163C143m)
   CoA + FAD + H2O + NAD+ + 7,10,13-Hexadecatrienoyl Coenzyme A -> acetyl-CoA + FADH2 + H+ + NADH + 5,8,11-Tetradecatrienoyl Coenzyme A  (mitochondria)
   Genes: ACADVL and HADHB and HADHA
   Evidence: PMID 20195903, 20490924

151. Fatty Acid Beta Oxidation (C14:3->C12:3), Mitochondrial (FAOXC143C123m)
   CoA + FAD + H2O + NAD+ + 5,8,11-Tetradecatrienoyl Coenzyme A -> acetyl-CoA + FADH2 + H+ + NADH + 3,6,9-Dodecatrienoyl Coenzyme A  (mitochondria)
   Genes: ACADVL and HADHB and HADHA
   Evidence: PMID 20195903, 20490924

152. Isomerization (C12:3), Mitochondrial (FAOXC123m)
   3,6,9-Dodecatrienoyl Coenzyme A -> 2,6,9-Dodecatrienoyl Coenzyme A  (mitochondria)
   Genes: ECI1

153. Fatty Acid Beta Oxidation (C12:3->C10:2), Mitochondrial (FAOXC123C102m)
   CoA + H2O + NAD+ + 2,6,9-Dodecatrienoyl Coenzyme A -> acetyl-CoA + H+ + NADH + 4,7-Decadienoyl Coenzyme A  (mitochondria)
   Genes: (HADH or ENSBTAG00000039406) and ACAA2 and ENSBTAG00000017710
   Evidence: PMID 20195903, 20490924

154. Fatty Acid Beta Oxidation (C10:2->C10:3), Mitochondrial (FAOXC102C103m)
   FAD + 4,7-Decadienoyl Coenzyme A -> FADH2 + 2,4,7-Decatrienoyl Coenzyme A  (mitochondria)
   Genes: ACADM
   Evidence: PMID 15337167

155. Fatty Acid Beta Oxidation (C10:3->C10:2), Mitochondrial (FAOXC103C102m)
   H+ + NADPH + 2,4,7-Decatrienoyl Coenzyme A -> NADP+ + 3,7-Decadienoyl Coenzyme A  (mitochondria)
   Genes: DECR1
   Evidence: PMID 7818482

156. Isomerization (C10:2), Mitochondrial (FAOXC102m)
   3,7-Decadienoyl Coenzyme A -> 2,7-Decadienoyl Coenzyme A  (mitochondria)
   Genes: ECI1

157. Fatty Acid Beta Oxidation (C10:2->C8:1), Mitochondrial (FAOXC102C81m)
   CoA + H2O + NAD+ + 2,7-Decadienoyl Coenzyme A -> acetyl-CoA + H+ + NADH + 5-Octenoyl Coenzyme A  (mitochondria)
   Genes: (HADH or ENSBTAG00000039406) and ACAA2 and ENSBTAG00000017710
   Evidence: PMID 20195903, 20490924

158. Fatty Acid Beta Oxidation (C8:1->C6:1), Mitochondrial (FAOXC81C61m)
   CoA + FAD + H2O + NAD+ + 5-Octenoyl Coenzyme A -> acetyl-CoA + FADH2 + H+ + NADH + 3-Hexenoyl Coenzyme A  (mitochondria)
   Genes: (HADH or ENSBTAG00000039406) and ACAA2 and ENSBTAG00000017710 and ACADM
   Evidence: PMID 20195903, 20490924

159. Isomerization (C6:1), Mitochondrial (FAOXC61m)
   3-Hexenoyl Coenzyme A -> (2E)-hexenoyl-CoA  (mitochondria)
   Genes: ECI1

160. Hydrolysis of 7, 10, 13-Hexadecatrienoylcoa to 7, 10, 13-Hexadecatrienoic Acid (HEXDTRm), EC 3.1.2.2
   H2O + 7,10,13-Hexadecatrienoyl Coenzyme A -> CoA + H+ + (Z,Z,Z)-7,10,13-Hexadecatrienoic Acid  (mitochondria)
   Genes: ENSBTAG00000009788 or ACOT13 or ACOT8 or ACOT7 or ACOT2
   Evidence: PMID 11755680

161. Beta Oxidation Fatty Acid (FAOXC1811603m), EC 4.2.1.74
   5 CoA + 4 FAD + 5 H2O + 5 NAD+ + oleoyl-CoA -> 5 acetyl-CoA + 4 FADH2 + 5 H+ + 5 NADH + octanoyl-CoA  (mitochondria)
   Genes: ACADS or ACADM

162. Fatty-Acid- Coenzyme A Ligase (FACOAL1813), EC 6.2.1.3
   ATP + CoA + elaidate <-> (2E)-octadecenoyl-CoA + AMP + PPi  (cytosol)
   Genes: ACSL1
   Evidence: PMID 15292367

163. Fatty-Acid- Coenzyme A Ligase (FACOAL206), EC 6.2.1.3
   ATP + CoA + Phytanate <-> AMP + phytanoyl-CoA + PPi  (cytosol)
   Genes: SLC27A2

164. Fatty-Acid- Coenzyme A Ligase (Butanoate), Mitochondrial (FACOAL40im), EC 6.2.1.2
   ATP + CoA + butyrate -> AMP + butyryl-CoA + PPi  (mitochondria)
   Genes: ACSM1
   Evidence: PMID 11470804, 3297476

165. Beta Oxidation of Long Chain Fatty Acid (FAOXC11), EC 1.3.99.3
   CoA + H2O + NAD+ + 4,8-Dimethylnonanoyl Coenzyme A -> acetyl-CoA + 3 H+ + NADH + 2,6-Dimethylheptanoyl Coenzyme A  (mitochondria)
   Genes: ACADM
   Evidence: PMID 9819701

166. Beta Oxidation of Long Chain Fatty Acid (Odd Chain) (FAOXC170m), EC 1.3.99.3
   7 CoA + 7 FAD + 7 H2O + heptadecanoyl-CoA + 7 NAD+ -> 7 acetyl-CoA + 7 FADH2 + 7 H+ + 7 NADH + propanoyl-CoA  (mitochondria)
   Genes: ACADM
   Evidence: PMID 2565344

167. Beta Oxidation of Fatty Acid (FAOXC18280m), EC 4.2.1.74
   (6Z,9Z)-octadecadienoyl-CoA + 5 CoA + 3 FAD + 5 H2O + 5 NAD+ -> 5 acetyl-CoA + 3 FADH2 + 5 H+ + 5 NADH + octanoyl-CoA  (mitochondria)
   Genes: ACADS or ACADM

168. Beta Oxidation of Long Chain Fatty Acid (FAOXC183806x), EC 4.2.1.74
   5 CoA + gamma-linolenoyl-CoA + 5 H2O + 5 NAD+ + 2 O2 -> 5 acetyl-CoA + 5 H+ + 2 H2O2 + 5 NADH + octanoyl-CoA  (peroxisome)
   Genes: (HSD17B4 and ACAA1 and ACOX1) or (ACAA1 and EHHADH and ACOX1)

169. Acetyl Coenzyme A C-Acyltransferase (RE3158X), EC 2.3.1.16
   3-oxo-all-cis-6,9,12,15,18-tetracosapentaenoyl-CoA + CoA + 2 H+ <-> acetyl-CoA + (7Z,10Z,13Z,16Z)-docosatetraenoyl-CoA  (peroxisome)
   Genes: ACAA1
   Evidence: PMID 11734209

170. Beta Oxidation of Long Chain Fatty Acid (FAOXC2242046x), EC 4.2.1.74
   CoA + H2O + NAD+ + O2 + (7Z,10Z,13Z,16Z)-docosatetraenoyl-CoA -> acetyl-CoA + arachidonyl-CoA + H+ + H2O2 + NADH  (peroxisome)
   Genes: (HSD17B4 and ACAA1 and ACOX1) or (ACAA1 and EHHADH and ACOX1)

171. Palmitoyl Coenzyme A:L-Carnitine O-Palmitoyltransferase (r0443), EC 2.3.1.21
   arachidonyl-CoA + L-carnitine -> CoA + arachidonyl-carnitine  (peroxisome)
   Genes: CPT2 and CPT1A
   Evidence: PMID 1735445, 1988962, 2355017, 6361812, 7892212

172. Peroxisomal Acyl Coenzyme A Thioesterase (PTE5x), EC 4.1.1.65
   H2O + (7Z,10Z,13Z,16Z)-docosatetraenoyl-CoA -> CoA + H+ + adrenic acid  (peroxisome)
   Genes: ENSBTAG00000009788 or ACOT2
   Evidence: PMID 10944470

173. Fatty Acid Beta Oxidation (C8->C6), Peroxisomal (FAOXC8C6x)
   CoA + H2O + NAD+ + O2 + octanoyl-CoA -> acetyl-CoA + H+ + H2O2 + hexanoyl-CoA + NADH  (peroxisome)
   Genes: HSD17B4 and ACAA1 and EHHADH and ACOX1
   Evidence: PMID 11411544

174. Fatty Acid Beta Oxidation (C6->C4), Peroxisomal (FAOXC6C4x)
   CoA + H2O + hexanoyl-CoA + NAD+ + O2 -> acetyl-CoA + butyryl-CoA + H+ + H2O2 + NADH  (peroxisome)
   Genes: HSD17B4 and ACAA1 and EHHADH and ACOX1
   Evidence: PMID 11356164

175. Acylcoa Hydrolase, Peroxisome (HXCOAx)
   H2O + hexanoyl-CoA <-> CoA + H+ + Hexanoate (N-C6:0)  (peroxisome)

176. Beta Oxidation of Long Chain Fatty Acid (FAOXC200180m), EC 4.2.1.74
   CoA + eicosanoyl-CoA + FAD + H2O + NAD+ -> acetyl-CoA + FADH2 + H+ + NADH + stearoyl-CoA  (mitochondria)
   Genes: ACADS or ACADM

177. Beta Oxidation of Long Chain Fatty Acid (FAOXC180), EC 1.3.99.3
   CoA + FAD + H2O + NAD+ + stearoyl-CoA -> acetyl-CoA + FADH2 + H+ + NADH + palmitoyl-CoA  (mitochondria)
   Genes: ACADS or ACADM
   Evidence: PMID 2565344, 3035565

178. Beta Oxidation of Long Chain Fatty Acid (FAOXC160), EC 1.3.99.3
   7 CoA + 7 FAD + 7 H2O + 7 NAD+ + palmitoyl-CoA -> 8 acetyl-CoA + 7 FADH2 + 7 H+ + 7 NADH  (mitochondria)
   Genes: ACADS or ACADM
   Evidence: PMID 2565344, 3035565

179. Beta Oxidation of Long Chain Fatty Acid (FAOXC16080m), EC 4.2.1.74
   4 CoA + 4 FAD + 4 H2O + 4 NAD+ + palmitoyl-CoA -> 4 acetyl-CoA + 4 FADH2 + 4 H+ + 4 NADH + octanoyl-CoA  (mitochondria)
   Genes: ACADS or ACADM

180. Palmitoyl Coenzyme A:Oxygen 2-Oxidoreductase (r0310), EC 1.3.99.3
   palmitoyl-CoA + ubiquinone -> (2E)-hexadecenoyl-CoA + ubiquinol  (mitochondria)
   Genes: ACADVL or ACOX3 or ACADL or ACADM or ACOX1
   Evidence: PMID 17603022, 1774065, 3597357, 6240978, 7876265